Organism: Magnolia biondii
Source: MapMan bin assignment (PLAZA 5.0)

Class-CCD1 cleavage dioxygenase (1):
MBI01_g18876_MAGBIO

Zaxinone synthase (2):
MBI04_g27075_MAGBIO, MBI04_g27076_MAGBIO

MapMan bin: Secondary metabolism > terpenoids > carotenoid biosynthesis > apocarotenoids
Identifier: 9.1.6.3
Parent bin: Secondary metabolism > terpenoids > carotenoid biosynthesis
Child terms with annotated genes: Secondary metabolism > terpenoids > carotenoid biosynthesis > apocarotenoids > class-CCD1 carotenoid cleavage dioxygenase (1); Secondary metabolism > terpenoids > carotenoid biosynthesis > apocarotenoids > zaxinone synthase (ZAS) (2)
